NAD Metabolism in Gilvimarinus agarilyticus JEA5
Subsystem of EMBL GEMs Gilvimarinus agarilyticus JEA5, a genome-scale metabolic model of Gilvimarinus agarilyticus JEA5. It holds 5 reactions and 3 genes.
The model file names no subsystems; reactions are grouped by the subsystem or pathway that their identifiers have in BiGG, VMH, KEGG or MetaCyc, so a group may be only a fragment of its pathway.

1. Nicotinate-mononucleotide adenylyltransferase (NADS2), EC 6.3.5.1
   ATP + Deamino-NAD+ + L-Glutamine + H2O → AMP + L-Glutamate + H+ + NAD+ + Diphosphate  (cytosol)
   Genes: WP_041523969.1

2. Nicotinamide ribonucleotide phosphohydrolase (NMNHYD), EC 3.1.3.5
   H2O + NMN → Phosphate + N Ribosylnicotinamide C11H15N2O5  (cytosol)
   Genes: WP_041523055.1 or WP_041523271.1

3. Purine nucleoside phosphorylase (PNP), EC 2.4.2.1
   Phosphate + N Ribosylnicotinamide C11H15N2O5 ⇌ H+ + Nicotinamide + Alpha-D-Ribose 1-phosphate  (cytosol)

4. Nucleotide phosphatase (NP1), EC 2.4.2.1
   H+ + Nicotinate + Alpha-D-Ribose 1-phosphate → Phosphate + Nicotinate D-ribonucleoside  (cytosol)

5. Nicotinate D-ribonucleotide synthase (ATP) (NICRNS), EC 2.7.1.173
   ATP + Nicotinate D-ribonucleoside → ADP + H+ + Nicotinate D-ribonucleotide  (cytosol)
   Genes: WP_041523055.1 or WP_041523271.1

Genes: WP_041523969.1, WP_041523055.1, WP_041523271.1